Peptidoglycan biosynthesis in Ureibacillus sinduriensis BLB-1 = JCM 15800

Class: Cell wall biogenesis. Proteins placed by automatic annotation (unreviewed entries).

Member: D-alanine--D-alanine ligase (EC 6.3.2.4). Genes: ddl (CD33_10235, A0A0A3IL04)
  2 D-alanine + ATP = D-alanyl-D-alanine + ADP + phosphate + H(+) [RHEA:11224]
Member: UDP-N-acetylmuramate dehydrogenase (EC 1.3.1.98). Genes: murB (CD33_10330, A0A0A3HSV7)
  UDP-N-acetyl-alpha-D-muramate + NADP(+) = UDP-N-acetyl-3-O-(1-carboxyvinyl)-alpha-D-glucosamine + NADPH + H(+) [RHEA:12248]
Member: glutamate racemase (EC 5.1.1.3). Genes: murI (CD33_05280, A0A0A3IPU9)
  L-glutamate = D-glutamate [RHEA:12813]
Member: UDP-N-acetylmuramoyl-L-alanine--D-glutamate ligase (EC 6.3.2.9). Genes: murD (CD33_17475, A0A0A3HRJ9)
  UDP-N-acetyl-alpha-D-muramoyl-L-alanine + D-glutamate + ATP = UDP-N-acetyl-alpha-D-muramoyl-L-alanyl-D-glutamate + ADP + phosphate + H(+) [RHEA:16429]
Member: UDP-N-acetylglucosamine 1-carboxyvinyltransferase (EC 2.5.1.7). Genes: murA (CD33_09090, A0A0A3HU56), murA (CD33_08955, A0A0A3IM89)
  phosphoenolpyruvate + UDP-N-acetyl-alpha-D-glucosamine = UDP-N-acetyl-3-O-(1-carboxyvinyl)-alpha-D-glucosamine + phosphate [RHEA:18681]
Member: UDP-N-acetylmuramate--L-alanine ligase (EC 6.3.2.8). Genes: murC (CD33_02300, A0A0A3HYY8)
  UDP-N-acetyl-alpha-D-muramate + L-alanine + ATP = UDP-N-acetyl-alpha-D-muramoyl-L-alanine + ADP + phosphate + H(+) [RHEA:23372]
Member: UDP-N-acetylmuramoyl-L-alanyl-D-glutamate--2,6-diaminopimelate ligase (EC 6.3.2.13). Genes: murE (CD33_17355, A0A0A3IG27)
  UDP-N-acetyl-alpha-D-muramoyl-L-alanyl-D-glutamate + meso-2,6-diaminopimelate + ATP = UDP-N-acetyl-alpha-D-muramoyl-L-alanyl-gamma-D-glutamyl-meso-2,6-diaminopimelate + ADP + phosphate + H(+) [RHEA:23676]
Member: UDP-N-acetylmuramoyl-tripeptide--D-alanyl-D-alanine ligase (EC 6.3.2.10). Genes: murF (CD33_10230, A0A0A3HSD1)
  D-alanyl-D-alanine + UDP-N-acetyl-alpha-D-muramoyl-L-alanyl-gamma-D-glutamyl-meso-2,6-diaminopimelate + ATP = UDP-N-acetyl-alpha-D-muramoyl-L-alanyl-gamma-D-glutamyl-meso-2,6-diaminopimeloyl-D-alanyl-D-alanine + ADP + phosphate + H(+) [RHEA:28374]
Member: phospho-N-acetylmuramoyl-pentapeptide-transferase (EC 2.7.8.13). Genes: mraY (CD33_17470, A0A0A3HN80)
  UDP-N-acetyl-alpha-D-muramoyl-L-alanyl-gamma-D-glutamyl-meso-2,6-diaminopimeloyl-D-alanyl-D-alanine + di-trans,octa-cis-undecaprenyl phosphate = di-trans,octa-cis-undecaprenyl diphospho-N-acetyl-alpha-D-muramoyl-L-alanyl-D-glutamyl-meso-2,6-diaminopimeloyl-D-alanyl-D-alanine + UMP [RHEA:28386]
Member: undecaprenyldiphospho-muramoylpentapeptide beta-N-acetylglucosaminyltransferase (EC 2.4.1.227). Genes: murG (CD33_04365, A0A0A3I090)
  di-trans,octa-cis-undecaprenyl diphospho-N-acetyl-alpha-D-muramoyl-L-alanyl-D-glutamyl-meso-2,6-diaminopimeloyl-D-alanyl-D-alanine + UDP-N-acetyl-alpha-D-glucosamine = di-trans,octa-cis-undecaprenyl diphospho-[N-acetyl-alpha-D-glucosaminyl-(1->4)]-N-acetyl-alpha-D-muramoyl-L-alanyl-D-glutamyl-meso-2,6-diaminopimeloyl-D-alanyl-D-alanine + UDP + H(+) [RHEA:31227]
Other members. Genes: murE (CD33_16955, A0A0A3HR67), amj (CD33_04595, A0A0A3HWZ0), CD33_01755 (A0A0A3HZU3), CD33_05870 (A0A0A3I1Z8)
